AGORA2 Streptococcus timonensis CSUR P2915: Fructose and mannose metabolism
Organism: Streptococcus timonensis CSUR P2915
3 reactions and 3 genes.

reaction | equation | compartment | EC | gene rule | PMID
FBA2: D-Fructose 1-Phosphate D-Glyceraldehyde-3-Phosphate-Lyase | D-Fructose 1-phosphate ⇌ Dihydroxyacetone phosphate + D-Glyceraldehyde | cytosol | 4.1.2.13 | BQ2679_RS05175 | -
HEX7: Hexokinase (D-Fructose:ATP) | ATP + D-Fructose → ADP + D-Fructose 6-phosphate + H+ | cytosol | 2.7.1.1, 2.7.1.4 | BQ2679_RS10065 | -
MAN6PI: Mannose-6-Phosphate Isomerase | D-Mannose 6-phosphate ⇌ D-Fructose 6-phosphate | cytosol | 5.3.1.8 | BQ2679_RS04875 | -

Genes: BQ2679_RS05175, BQ2679_RS10065, BQ2679_RS04875